Organism: Homo sapiens

Components:
- WNT3 (Proto-oncogene Wnt-3, UniProt P56703)
- PIGB (GPI alpha-1,2-mannosyltransferase 3, UniProt Q92521)

hu.MAP: huMAP3_15262.1
Evidence: machine learning method evidence used in automatic assertion (ECO:0008004)

Complex: Predicted complex PIGB-WNT3
Complex Portal accession: CPX-15923